Organism: Cardamine hirsuta
Source: MapMan bin assignment (PLAZA 5.0)

Genes assigned to this bin (5):
CARHR115480, CARHR078060, CARHR078070, CARHR088370, CARHR194870

MapMan bin: Chromatin organisation > post-translational histone modification > histone phosphorylation > protein kinase (MLK)
Identifier: 12.3.5.2
Parent bin: Chromatin organisation > post-translational histone modification > histone phosphorylation
